Organism: Sorghum bicolor
Source: MapMan bin assignment (PLAZA 5.0)

Genes assigned to this bin (2):
- LOC8066604 (ABC transporter D family member 1)
- LOC8074123 (ABC transporter D family member 1)

MapMan bin: Lipid metabolism > lipid trafficking > peroxisomal fatty acid transporter (PXA1)
Identifier: 5.8.4
Parent bin: Lipid metabolism > lipid trafficking
